SUMOylation of transcription cofactors

Organism: Rattus norvegicus
Source: Reactome R-RNO-3899300

Inferred computationally, by protein orthology, from the curated human pathway; names of forms and residue numbers follow that pathway's proteins.

Evidence (PubMed): 18031228, 16095902, 19616654, 15209380

Part of: SUMO E3 ligases SUMOylate target proteins

Steps (the source gives no order):

Step 1: PRC1 SUMOylates CTBP1 with SUMO2,3
CTBP1 + 2 UBE2I:SUMO2,UBE2I:SUMO3 → polySUMO2,3-K428-CTBP1 (Ctbp1) + 2 UBE2I
Takes place in: nucleoplasm
Catalyst: PRC1 complex, SUMO transferase activity (active unit: CBX4)
Where:
  UBE2I:SUMO2,UBE2I:SUMO3 = any of SUMO2:UBE2I, SUMO3:UBE2I
  SUMO2:UBE2I = complex of SUMO2-C93-UBE2I, Sumo3(1-93) {S-(glycyl)-L-cysteine (Cys-Gly) at 93}
  SUMO2-C93-UBE2I: with S-(glycyl)-L-cysteine (Cys-Gly) at 93
  SUMO3:UBE2I = complex of SUMO3-C93-UBE2I, Sumo2(1-92) {S-(glycyl)-L-cysteine (Cys-Gly) at 92}
  SUMO3-C93-UBE2I: with S-(glycyl)-L-cysteine (Cys-Gly) at 93
  polySUMO2,3-K428-CTBP1 (Ctbp1): with sumoylated lysine at 428
  PRC1 complex = complex of BMI1,PCGF2, RING1,RNF2, CBX2,CBX4,CBX8, Ghost homologue of SCMH1-2, PHC1,PHC2,PHC3
  BMI1,PCGF2 = any of B4F7B6, B2RZ82
  RING1,RNF2 = any of RING1, RNF2
  CBX2,CBX4,CBX8 = any of CBX2, CBX4, A0A8I5ZMG5
  PHC1,PHC2,PHC3 = any of PHC1, PHC2, PHC3
Evidence (PubMed): 20176810, 20098713

Step 2: SUMOylation of DDX5 with SUMO1
A0A8I5ZKV9 + SUMO1:C93-UBE2I → monoSUMO1-K53-DDX5 homologue A0A8I5ZKV9 + UBE2I
Takes place in: nucleoplasm
Catalyst: SUMO1:C93-UBE2I, SUMO transferase activity (active unit: UBE2I)
Where:
  SUMO1:C93-UBE2I = complex of SUMO1-C93-UBE2I, UBE2I-G97-SUMO1
  SUMO1-C93-UBE2I: with S-(glycyl)-L-cysteine (Cys-Gly) at 93
  UBE2I-G97-SUMO1: with S-(glycyl)-L-cysteine (Cys-Gly) at 97
  monoSUMO1-K53-DDX5 homologue A0A8I5ZKV9: with sumoylated lysine at 53
Evidence (PubMed): 19596686, 19995069, 25114211
Follows, from another pathway: Transfer of SUMO1 from E1 to UBE2I (UBC9) (in SUMO is transferred from E1 to E2 (UBE2I, UBC9))

Step 3: PIAS1 SUMOylates SAFB with SUMO1
SAFB + 2 SUMO1:C93-UBE2I → 2 UBE2I + monoSUMO1-K231,K294-SAFB
Takes place in: nucleoplasm
Catalyst: PIAS1, SUMO transferase activity
Where:
  monoSUMO1-K231,K294-SAFB: with sumoylated lysine at 231, sumoylated lysine at 294
Evidence (PubMed): 21527249, 25800734
Follows, from another pathway: Transfer of SUMO1 from E1 to UBE2I (UBC9) (in SUMO is transferred from E1 to E2 (UBE2I, UBC9))

Step 4: CBX4, UHRF2 SUMOylate ZNF131 with SUMO1
Zfp131 (Zbtb35) + SUMO1:C93-UBE2I → Zfp131 (Zbtb35) {sumoylated lysine at 601} + UBE2I
Takes place in: nucleoplasm
Catalyst: CBX4, UHRF2, SUMO transferase activity
Where:
  CBX4, UHRF2 = any of UHRF2, CBX4
Evidence (PubMed): 22467880, 23404503
Follows, from another pathway: Transfer of SUMO1 from E1 to UBE2I (UBC9) (in SUMO is transferred from E1 to E2 (UBE2I, UBC9))

Step 5: SUMOylation of EP300 with SUMO1
EP300 + 2 SUMO1:C93-UBE2I → monoSUMO1-K1020,1024-EP300 + 2 UBE2I
Takes place in: nucleoplasm
Catalyst: SUMO1:C93-UBE2I, SUMO transferase activity (active unit: UBE2I)
Where:
  monoSUMO1-K1020,1024-EP300: with sumoylated lysine at 1020, sumoylated lysine at 1024
Evidence (PubMed): 12718889
Follows, from another pathway: Transfer of SUMO1 from E1 to UBE2I (UBC9) (in SUMO is transferred from E1 to E2 (UBE2I, UBC9))

Step 6: SUMOylation of ING2 with SUMO1
SUMO1:C93-UBE2I + B5DEF8 → monoSUMO1-K195-ING2 homologue B5DEF8 + UBE2I
Takes place in: nucleoplasm
Catalyst: SUMO1:C93-UBE2I, SUMO transferase activity (active unit: UBE2I)
Where:
  monoSUMO1-K195-ING2 homologue B5DEF8: with sumoylated lysine at 195
Evidence (PubMed): 20676127
Follows, from another pathway: Transfer of SUMO1 from E1 to UBE2I (UBC9) (in SUMO is transferred from E1 to E2 (UBE2I, UBC9))

Step 7: SUMOylation of SRC1 with SUMO1
A0A8I6APA0 + 2 SUMO1:C93-UBE2I → monoSUMO1-K732,K774-NCOA1 homologue A0A8I6APA0 + 2 UBE2I
Takes place in: nucleoplasm
Catalyst: SUMO1:C93-UBE2I, SUMO transferase activity (active unit: UBE2I)
Where:
  monoSUMO1-K732,K774-NCOA1 homologue A0A8I6APA0: with sumoylated lysine at 732, sumoylated lysine at 774
Evidence (PubMed): 12529333
Follows, from another pathway: Transfer of SUMO1 from E1 to UBE2I (UBC9) (in SUMO is transferred from E1 to E2 (UBE2I, UBC9))

Step 8: TOPORS SUMOylates SIN3A with SUMO1
SIN3A + SUMO1:C93-UBE2I → monoSUMO1-SIN3A + UBE2I
Takes place in: nucleoplasm
Catalyst: A0A8I6ANV8, SUMO transferase activity
Where:
  monoSUMO1-SIN3A: with sumoylated lysine
Evidence (PubMed): 17803295
Follows, from another pathway: Transfer of SUMO1 from E1 to UBE2I (UBC9) (in SUMO is transferred from E1 to E2 (UBE2I, UBC9))

Step 9: PIAS1 SUMOylates SAFB with SUMO2,3
SAFB + 4 UBE2I:SUMO2,UBE2I:SUMO3 → polySUMO2,3-K231,K294-SAFB + 4 UBE2I
Takes place in: nucleoplasm
Catalyst: PIAS1, SUMO transferase activity
Where:
  polySUMO2,3-K231,K294-SAFB: with sumoylated lysine at 231, sumoylated lysine at 294
Evidence (PubMed): 21527249

Step 10: Pc2 SUMOylates FLASH
Casp8ap2 + SUMO1:C93-UBE2I → UBE2I + Casp8ap2 {sumoylated lysine at 1813}
Takes place in: nucleoplasm
Catalyst: PRC1 complex, SUMO transferase activity (active unit: CBX4)
Evidence (PubMed): 19615980, 23673342
Follows, from another pathway: Transfer of SUMO1 from E1 to UBE2I (UBC9) (in SUMO is transferred from E1 to E2 (UBE2I, UBC9))

Step 11: SUMOylation of DDX17 with SUMO1
DDX17 + SUMO1:C93-UBE2I → monoSUMO1-K50-DDX17 + UBE2I
Takes place in: nucleoplasm
Catalyst: SUMO1:C93-UBE2I, SUMO transferase activity (active unit: UBE2I)
Where:
  monoSUMO1-K50-DDX17: with sumoylated lysine at 129
Evidence (PubMed): 22713328, 19995069, 25114211
Follows, from another pathway: Transfer of SUMO1 from E1 to UBE2I (UBC9) (in SUMO is transferred from E1 to E2 (UBE2I, UBC9))

Step 12: PIAS1,3 SUMOylate MBD1 with SUMO1
2 SUMO1:C93-UBE2I + MBD1 → monoSUMO1-K499,K538-MBD1 + 2 UBE2I
Takes place in: nucleoplasm
Catalyst: PIAS1,3, SUMO transferase activity
Where:
  monoSUMO1-K499,K538-MBD1: with sumoylated lysine at 499, sumoylated lysine at 538
  PIAS1,3 = any of PIAS1, PIAS3
Evidence (PubMed): 25218447, 31256382, 28112733, 16757475
Follows, from another pathway: Transfer of SUMO1 from E1 to UBE2I (UBC9) (in SUMO is transferred from E1 to E2 (UBE2I, UBC9))

Step 13: SUMOylation of DAXX with SUMO1
2 SUMO1:C93-UBE2I + DAXX → monoSUMO1-K630,K631-DAXX + 2 UBE2I
Takes place in: nucleoplasm
Catalyst: SUMO1:C93-UBE2I, SUMO transferase activity (active unit: UBE2I)
Where:
  monoSUMO1-K630,K631-DAXX: with sumoylated lysine at 630, sumoylated lysine at 631
Evidence (PubMed): 12150977, 17081986, 11842083
Follows, from another pathway: Transfer of SUMO1 from E1 to UBE2I (UBC9) (in SUMO is transferred from E1 to E2 (UBE2I, UBC9))

Step 14: SUMOylation of NPM1 with SUMO2,3
2 UBE2I:SUMO2,UBE2I:SUMO3 + NPM1 → polySUMO2,3-K263-NPM1 + 2 UBE2I
Takes place in: nucleoplasm
Catalyst: UBE2I:SUMO2,UBE2I:SUMO3, SUMO transferase activity (active unit: UBE2I)
Where:
  polySUMO2,3-K263-NPM1: with sumoylated lysine at 263
Evidence (PubMed): 25218447, 19240082, 17535915

Step 15: PRC1 SUMOylates CTBP1 with SUMO1
CTBP1 + SUMO1:C93-UBE2I → monoSUMO1-K428-CTBP1 (Ctbp1) + UBE2I
Takes place in: nucleoplasm
Catalyst: PRC1 complex, SUMO transferase activity (active unit: CBX4)
Where:
  monoSUMO1-K428-CTBP1 (Ctbp1): with sumoylated lysine at 428
Evidence (PubMed): 12679040, 20176810, 20098713
Follows, from another pathway: Transfer of SUMO1 from E1 to UBE2I (UBC9) (in SUMO is transferred from E1 to E2 (UBE2I, UBC9))

Step 16: PIAS1 SUMOylates DDX5 with SUMO2
A0A8I5ZKV9 + 2 SUMO2:UBE2I → polySUMO2-K53-DDX5 homologue A0A8I5ZKV9 + 2 UBE2I
Takes place in: nucleoplasm
Catalyst: PIAS1, SUMO transferase activity
Where:
  polySUMO2-K53-DDX5 homologue A0A8I5ZKV9: with sumoylated lysine at 53
Evidence (PubMed): 25218447, 17369852, 25114211

Step 17: TRIM28 SUMOylates TRIM28:ZNF350 with SUMO1
6 SUMO1:C93-UBE2I + TRIM28:ZNF350 → monoSUMO1-TRIM28:ZNF350 + 6 UBE2I
Takes place in: nucleoplasm
Catalyst: TRIM28, SUMO transferase activity
Where:
  TRIM28:ZNF350 = complex of A0A8I6GLS6, TRIM28
  monoSUMO1-TRIM28:ZNF350 = complex of A0A8I6GLS6, SUMO1-K554,575,676,750,779,804-TRIM28 (Trim28)
  SUMO1-K554,575,676,750,779,804-TRIM28 (Trim28): with sumoylated lysine at 554, sumoylated lysine at 779, sumoylated lysine at 804, sumoylated lysine at 575, sumoylated lysine at 676, sumoylated lysine at 750
Evidence (PubMed): 17298944, 17942393, 17079232, 18488044, 18082607, 25114211
Follows, from another pathway: Transfer of SUMO1 from E1 to UBE2I (UBC9) (in SUMO is transferred from E1 to E2 (UBE2I, UBC9))

Step 18: SUMOylation of NPM1 with SUMO1
NPM1 + SUMO1:C93-UBE2I → monoSUMO1-K263-NPM1 + UBE2I
Takes place in: nucleoplasm
Catalyst: SUMO1:C93-UBE2I, SUMO transferase activity (active unit: UBE2I)
Where:
  monoSUMO1-K263-NPM1: with sumoylated lysine at 263
Evidence (PubMed): 17535915
Follows, from another pathway: Transfer of SUMO1 from E1 to UBE2I (UBC9) (in SUMO is transferred from E1 to E2 (UBE2I, UBC9))

Step 19: PIAS1,3 SUMOylate NRIP1 with SUMO1
2 SUMO1:C93-UBE2I + NRIP1 → monoSUMO1-K756,K1154-NRIP1 + 2 UBE2I
Takes place in: nucleoplasm
Catalyst: PIAS1,3, SUMO transferase activity
Where:
  monoSUMO1-K756,K1154-NRIP1: with sumoylated lysine at 756, sumoylated lysine at 1154
Evidence (PubMed): 18211901
Follows, from another pathway: Transfer of SUMO1 from E1 to UBE2I (UBC9) (in SUMO is transferred from E1 to E2 (UBE2I, UBC9))

Step 20: PIAS1,PIAS4 SUMOylate FLASH
Casp8ap2 + SUMO1:C93-UBE2I → UBE2I + Casp8ap2 {sumoylated lysine at 1813}
Takes place in: nucleoplasm
Catalyst: PIAS1,4, SUMO transferase activity
Where:
  PIAS1,4 = any of PIAS1, PIAS4
Evidence (PubMed): 21338522, 19615980, 23673342
Follows, from another pathway: Transfer of SUMO1 from E1 to UBE2I (UBC9) (in SUMO is transferred from E1 to E2 (UBE2I, UBC9))

Step 21: SUMOylation of MKL1 with SUMO1
Mrtfa + 3 SUMO1:C93-UBE2I → 3 UBE2I + Mrtfa {sumoylated lysine at 499, sumoylated lysine at 576, sumoylated lysine at 624}
Takes place in: nucleoplasm
Catalyst: SUMO1:C93-UBE2I, SUMO transferase activity (active unit: UBE2I)
Evidence (PubMed): 16098147
Follows, from another pathway: Transfer of SUMO1 from E1 to UBE2I (UBC9) (in SUMO is transferred from E1 to E2 (UBE2I, UBC9))

Step 22: PIAS2-1 SUMOylates PARK7 with SUMO1
SUMO1:C93-UBE2I + PARK7 → UBE2I + monoSUMO1-K130-PARK7
Takes place in: nucleoplasm
Catalyst: PIAS2-1 (Pias2), SUMO transferase activity
Where:
  monoSUMO1-K130-PARK7: with sumoylated lysine at 130
Evidence (PubMed): 11477070, 18339323, 15976810
Follows, from another pathway: Transfer of SUMO1 from E1 to UBE2I (UBC9) (in SUMO is transferred from E1 to E2 (UBE2I, UBC9))

Participating genes (38): A0A8I5ZKV9, A0A8I5ZMG5, A0A8I6ANV8, A0A8I6APA0, A0A8I6GLS6, B2RZ82, B4F7B6, B5DEF8, Casp8ap2, Cbx2, Cbx4, Ctbp1, Daxx, Ddx17, Ep300, Mbd1, Mrtfa, Npm1, Nrip1, Park7, Phc1, Phc2, Phc3, Pias1, Pias2, Pias3, Pias4, Ring1, Rnf2, Safb, Sin3a, Sumo1, Sumo2, Sumo3, Trim28, Ube2i, Uhrf2, Zbtb35